Hedgehog 'off' state

Organism: Caenorhabditis elegans
Source: Reactome R-CEL-5610787

Inferred computationally, by protein orthology, from the curated human pathway; names of forms and residue numbers follow that pathway's proteins.

PMID: 20395968, 21502959, 21801010, 23719536

Parent pathway: Signaling by Hedgehog

Steps, following the curated links (steps without a link are placed after those that make their inputs):

(1) GPR161 promotes cAMP production in a G alpha(s)-dependent manner
Inputs: ATP
Outputs: cAMP + PPi
Compartment: cytosol
Enzyme or catalyst: adenylate cyclases:Mg2+ [plasma membrane], adenylate cyclase activity (EC 4.6.1.1)
Where:
  cAMP = 3',5'-cyclic AMP(1-)
  adenylate cyclases:Mg2+ = complex of 2 Mg2+, adenylate cyclases
  adenylate cyclases = any of acy-3, acy-2, ADCY5 (acy-4), ADCY6 (acy-4), acy-1
PMID: 23332756, 23209152, 24845016
Followed by: step 2

(2) cAMP dissociates PKA, promoting GLI processing
Inputs: 4 cAMP [cytosol] + PKA tetramer [ciliary base]
Outputs: 2 PRKACA (kin-1) [ciliary base] + 2 PKA regulatory subunits:cAMP [ciliary base]
Where:
  PKA tetramer = complex of 2 PRKACA (kin-1), 2 PKA regulatory subunits
  PKA regulatory subunits = any of PRKAR1A (kin-2), PRKAR1B (kin-2)
  PKA regulatory subunits:cAMP = complex of 2 cAMP, PKA regulatory subunits
PMID: 23332756, 20889716, 23209152, 24845016

(3) The IFT-A complex recruits TULP3
Inputs: tub-1 + IFT-A complex
Outputs: IFT-A complex:TULP3
Compartment: cilium
Where:
  IFT-A complex = complex of IFT-A peripheral complex, IFT-A core
  IFT-A peripheral complex = complex of Ghost homologue of WDR35, ift-139
  IFT-A core = complex of dyf-2, che-11, daf-10
  IFT-A complex:TULP3 = complex of tub-1, IFT-A complex
PMID: 21209331, 23332756, 24863049, 20889716, 24917297, 11375483, 24845016

Genes (11): acy-1, acy-2, acy-3, acy-4, che-11, daf-10, dyf-2, ift-139, kin-1, kin-2, tub-1